Organism: Phoenix dactylifera

Inferred computationally, by protein orthology, from the curated rice pathway; names of forms and residue numbers follow that pathway's proteins.

Steps (the source gives no order; links and order are inferred where one step's product is used by another):

Step 1: GID1 binds GA4
Reaction: GA4 [cytosol] + PDK_30s1049901g001 [cytosol] => GA-GID1 complex [nucleoplasm]
Where:
  GA4 = gibberellin A4
  GA-GID1 complex = complex of GA4, PDK_30s1049901g001
Followed by: step 3, step 2

Step 2: Transport of GA-GID1 complex to nucleus
Reaction: GA-GID1 complex => GA-GID1 complex
Compartment: nucleoplasm
Followed by: step 3

Step 3: GA-GID1 complex binds SLR1/DELLA like
Reaction: GA-GID1 complex + Homologues of SLR1 => GID1-GA-DELLA complex
Compartment: nucleoplasm
Where:
  Homologues of SLR1 = any of PDK_30s1188121g002, PDK_30s992571g001, PDK_30s705951g002
  GID1-GA-DELLA complex = complex of GA-GID1 complex, Homologues of SLR1

Step 4: GID1-GA-DELLA/SLR1/GID2 polyubiquitination and degradation
Reaction: GID1-GA-DELLA/SLR1/ GID2 [nucleoplasm] => polyubquitination and proteosomal degradation of DELLA/SLR1
Where:
  GID1-GA-DELLA/SLR1/ GID2 = complex of GID1-GA-DELLA complex, Ghost homologue of GID 2 (LOC_Os02g36974)

Step 5: IDD-like-regulated transcription
Reaction: IDD like => IDD induced transcription
Compartment: nucleoplasm
Activated by: Homologues of SLR1
Where:
  IDD like = any of Homologues of IDD like (LOC_Os01g09850), PDK_30s707661g004
  Homologues of IDD like (LOC_Os01g09850) = any of PDK_30s813012g001, PDK_30s686362g003, PDK_30s825821g004, PDK_30s1043141g004, PDK_30s880071g005

Step 6: JAZ induced repression of Jasmonic acid responsive transcription
Reaction: Homologues of JAZ1 like (LOC_Os03g28940) [nucleoplasm] => JAZ induced repression of Jasmonic acid responsive transcription
Where:
  Homologues of JAZ1 like (LOC_Os03g28940) = any of PDK_30s735231g001, PDK_30s803011g001, PDK_30s804111g009

Step 7: PIF-like-regulated transcription
Reaction: Homologues of PIF like (LOC_Os03g56950) => PIF regulated transcription
Compartment: nucleoplasm
Where:
  Homologues of PIF like (LOC_Os03g56950) = any of PDK_30s717121g001, PDK_30s1098031g002, PDK_30s1137981g001

Step 8: BZR/BES-regulated transcription
Reaction: BZR/BES => BZR regulated transcription
Compartment: nucleoplasm
Inhibited by: Homologues of SLR1
Where:
  BZR/BES = any of Homologues of BES like (LOC_Os07g39220), Homologues of BZR1 (LOC_Os01g10610)
  Homologues of BES like (LOC_Os07g39220) = any of PDK_30s889471g001, PDK_30s1091081g001
  Homologues of BZR1 (LOC_Os01g10610) = any of PDK_30s713161g001, PDK_30s694572g001, PDK_30s985981g001, PDK_30s1148161g002

Genes (22): PDK_30s1043141g004, PDK_30s1049901g001, PDK_30s1091081g001, PDK_30s1098031g002, PDK_30s1137981g001, PDK_30s1148161g002, PDK_30s1188121g002, PDK_30s686362g003, PDK_30s694572g001, PDK_30s705951g002, PDK_30s707661g004, PDK_30s713161g001, PDK_30s717121g001, PDK_30s735231g001, PDK_30s803011g001, PDK_30s804111g009, PDK_30s813012g001, PDK_30s825821g004, PDK_30s880071g005, PDK_30s889471g001, PDK_30s985981g001, PDK_30s992571g001

Name of the pathway: Gibberellin signaling
Plant Reactome R-PDA-5679411; GO: gibberellin mediated signaling pathway (GO:0010476)

Part of: Hormone signaling, transport, and metabolism